EMBL GEMs Gillisia marina CBA3202: NAD Metabolism
Organism: Gillisia marina CBA3202
6 reactions and 3 genes.
The model file names no subsystems; reactions are grouped by the subsystem or pathway that their identifiers have in BiGG, VMH, KEGG or MetaCyc, so a group may be only a fragment of its pathway.

- ATP + Deamino-NAD+ + L-Glutamine + H2O => AMP + L-Glutamate + H+ + Nicotinamide adenine dinucleotide + Diphosphate in the cytosol. Nicotinate-mononucleotide adenylyltransferase (EC 6.3.5.1), encoded by WP_010228907.1.
- H2O + NMN => Phosphate + N Ribosylnicotinamide C11H15N2O5 in the cytosol. Nicotinamide ribonucleotide phosphohydrolase (EC 3.1.3.5), encoded by WP_029331706.1.
- Phosphate + N Ribosylnicotinamide C11H15N2O5 <=> H+ + Nicotinamide + Alpha-D-Ribose 1-phosphate in the cytosol. Purine nucleoside phosphorylase (EC 2.4.2.1), encoded by WP_081483383.1.
- H+ + Nicotinate + Alpha-D-Ribose 1-phosphate => Phosphate + Nicotinate D-ribonucleoside in the cytosol. Nucleotide phosphatase (EC 2.4.2.1), encoded by WP_081483383.1.
- ATP + Nicotinate D-ribonucleoside => ADP + H+ + Nicotinate D-ribonucleotide in the cytosol. Nicotinate D-ribonucleotide synthase (ATP) (EC 2.7.1.173), no gene assigned.
- H2O + Nicotinate D-ribonucleotide => Phosphate + Nicotinate D-ribonucleoside in the cytosol. 5'-nucleotidase (EC 3.1.3.5), encoded by WP_029331706.1.